EMBL GEMs Microbacterium hydrocarbonoxydans SA35, a genome-scale metabolic model of Microbacterium hydrocarbonoxydans SA35: subsystems with one or two reactions
The model file names no subsystems; reactions are grouped by the subsystem or pathway that their identifiers have in BiGG, VMH, KEGG or MetaCyc, so a group may be only a fragment of its pathway.

Glycolysis
1. Dehydrogluconokinase (2DHGLCK), EC 2.7.1.13
   ATP + 2 H+ + 2-Dehydro-D-gluconate -> ADP + 6-Phospho-2-dehydro-D-gluconate  (cytosol)
   Genes: WP_045256985.1
2. Phosphogluconate 2 dehydrogenase (PGLCNDH), EC 1.1.1.43
   NADPH + 6-Phospho-2-dehydro-D-gluconate <-> 6-Phospho-D-gluconate + 2 H+ + NADP+  (cytosol)
   Genes: WP_045256623.1

Benzoate degradation
1. 3-oxoadipyl-CoA thiolase (3OXCOAT), EC 2.3.1.174
   CoA + 3-Oxoadipyl-CoA -> Acetyl-CoA + Succinyl-CoA  (cytosol)
   Genes: WP_045258173.1

Urea cycle and metabolism of amino groups
1. 4-Aminobutyraldehyde:NAD+ oxidoreductase (4ABUTD), EC 1.2.1.3
   4-Aminobutanal + H2O + NADP+ -> 4-Aminobutanoate + 2 H+ + NADPH  (cytosol)
   Genes: WP_045257374.1

Aminosugars metabolism
1. Phosphoacetylglucosamine mutase (ACGAMPM), EC 5.4.2.3
   N-Acetyl-D-glucosamine 6-phosphate <-> N-Acetyl-D-glucosamine 1-phosphate  (cytosol)
   Genes: WP_045257924.1

Propanoate metabolism
1. Acetyl-CoA synthase (propionate) (ACS2), EC 6.2.1.17
   ATP + CoA + Propionate (n-C3:0) -> AMP + Propanoyl-CoA + Diphosphate  (cytosol)
   Genes: WP_045255794.1 or WP_045257287.1
2. (S)-Methylmalonate semialdehyde:NAD+ oxidoreductase (CoA-propanoylating) (MMTSAO), EC 1.2.1.27
   CoA + NAD+ + (S)-Methylmalonate semialdehyde -> CO2 + NADH + Propanoyl-CoA  (cytosol)
   Genes: WP_045256535.1 or WP_045256605.1

Pyruvate Met
1. Acylphosphatase (2) (ACYP_2), EC 3.6.1.7
   Acetyl phosphate + H2O -> Acetate + H+ + Phosphate  (cytosol)
   Genes: WP_045258648.1

Nucleotide Metabolism
1. Adenylate kinase (Inorganic triphosphate) (ADK2), EC 2.7.4.3
   AMP + Inorganic triphosphate <-> ADP + Diphosphate  (cytosol)
   Genes: WP_045256204.1
2. CTP synthase  NH3 (CTPS1), EC 6.3.4.2
   ATP + Ammonium + UTP -> ADP + CTP + 2 H+ + Phosphate  (cytosol)
   Genes: WP_045258182.1

Thiamine metabolism
1. 4 amino 5 hydroxymethyl 2 methylpyrimidine synthetase (AHMMPS)
   5-amino-1-(5-phospho-D-ribosyl)imidazole + 2 H+ -> 4-Amino-5-hydroxymethyl-2-methylpyrimidine + Glycolaldehyde + Phosphate  (cytosol)
   Genes: WP_045257810.1

Coenzymes and prosthetic groups
1. 4 amino 5 hydroxymethyl 2 methylpyrimidine synthetase (AHMMPS_1)
   5-amino-1-(5-phospho-D-ribosyl)imidazole + H2O -> 4-Amino-5-hydroxymethyl-2-methylpyrimidine + Glycolaldehyde + 0.5 O2 + Phosphate  (cytosol)
   Genes: WP_045257810.1
2. Biotin synthase (BTS_1), EC 2.8.1.6
   Dethiobiotin + 2 Sulfur -> Biotin + H+ + Hydrogen sulfide  (cytosol)
   Genes: WP_045256691.1

IMP Biosynthesis
1. Phosphoribosylaminoimidazole carboxylase (AIRCr), EC 4.1.1.21
   5-amino-1-(5-phospho-D-ribosyl)imidazole + CO2 <-> 5-amino-1-(5-phospho-D-ribosyl)imidazole-4-carboxylate + H+  (cytosol)
   Genes: WP_045258990.1 and WP_045259307.1

Methylglyoxal Metabolism
1. Methylglyoxal synthase (MGSA), EC 4.2.3.3
   Dihydroxyacetone phosphate -> Methylglyoxal + Phosphate  (cytosol)
   Genes: WP_045258460.1 (can also be spontaneous)
2. Aldose reductase (methylglyoxal) (ALR2), EC 1.1.1.-
   H+ + Methylglyoxal + NADPH -> Acetol + NADP+  (cytosol)
   Genes: WP_045255969.1 or WP_045255979.1 or WP_045255988.1 or WP_045256117.1 or WP_045257679.1

Ubiquinone Biosynthesis
1. S-adenosylmethione:2-demthylmenaquinone methyltransferase (menaquinone 8) (AMMQT8)
   2-Demethylmenaquinone 8 + S-Adenosyl-L-methionine + H+ -> S-Adenosyl-L-homocysteine + Menaquinol 8  (cytosol)
   Genes: WP_045256243.1

Starch metabolism
1. Amylose hydrolysis by alpha-1,4-amylase (AMYLe)
   199 H2O + Amylose (n=300 repeat units, alpha-1,4-glc) -> 100 D-Glucose + 100 Maltose  (extracellular space)
   Genes: WP_082062222.1

Urea cycle/amino group metabolism
1. Arginase (ARGN), EC 3.5.3.1
   L-Arginine + H2O -> Ornithine + Urea  (cytosol)
   Genes: WP_045258905.1

Glycine, serine and threonine metabolism
1. Betaine-aldehyde dehydrogenase (BETALDHx), EC 1.2.1.8
   Betaine aldehyde + H2O + NAD+ -> Glycine betaine + 2 H+ + NADH  (cytosol)
   Genes: WP_045258300.1 or WP_045258301.1
2. Glycine-cleavage complex (GCCa), EC 1.4.4.2
   Glycine + H+ + Lipoylprotein -> CO2 + S Aminomethyldihydrolipoylprotein  (cytosol)
   Genes: WP_082062251.1

Alternate Carbon and Nitrogen source, Amines and Polyamines Metabolism
1. Betaine-aldehyde dehydrogenase (BETALDHy), EC 1.2.1.8
   Betaine aldehyde + H2O + NADP+ -> Glycine betaine + 2 H+ + NADPH  (cytosol)
   Genes: WP_045258301.1

Aromatic Compounds Degradation, Toluene Pathway
1. Catechol 2 3 dioxygenase (CAT23DOX), EC 1.13.11.2
   O2 + Catechol -> 2-Hydroxymuconate semialdehyde  (cytosol)
   Genes: WP_045257753.1
2. 2 hydroxymuconic semi aldehyde (HMSH), EC 3.7.1.9
   H2O + 2-Hydroxymuconate semialdehyde -> Formate + 2 H+ + 2-Oxopent-4-enoate  (cytosol)
   Genes: WP_045257802.1

Other Amino Acid Metabolism
1. Choline dehydrogenase (CHOLD), EC 1.1.1.1
   Choline + NAD+ -> Betaine aldehyde + H+ + NADH  (cytosol)
   Genes: WP_045258070.1

Folate biosynthesis
1. Dihydroneopterin aldolase (DHNPA_1)
   Dihydroneopterin -> Glycolaldehyde + 2 Amino 4 hydroxy 6 hydroxymethyl 7 8 dihydropteridine  (cytosol)
   Genes: WP_045257591.1
2. PABB, EC 2.6.1.85
   Chorismate + Ammonium -> 4-amino-4-deoxychorismate + H2O  (cytosol)
   Genes: WP_045258349.1

UTP/CTP de novo Synthesis
1. DHORD3, EC 1.3.3.1
   (S)-Dihydroorotate + Menaquinone 6 <-> Orotate + Menaquinol 6  (cytosol)
   Genes: WP_045258258.1

Phenylacetyl-CoA pathway
1. 1,2-Dihydroxy-1,2-dihydrophenylacetyl-CoA Hydratase/Isomerase/Ketothiolase complex (DHPACCOAHIT)
   CoA + 2 H2O + 1,2-Dihydroxy-1,2-dihydrophenylacetyl-CoA -> (3S)-3-Hydroxyadipyl-CoA + Acetyl-CoA + H+ + H2  (cytosol)
   Genes: (WP_045257904.1 and WP_045258173.1 and WP_082062173.1) or (WP_045258045.1 and WP_045258173.1 and WP_082062173.1)

Riboflavin metabolism
1. GTP cyclohydrolase II (GTPCII)
   GTP + 3 H2O -> Formate + 2 H+ + Diphosphate + 2 5 Diamino 6 hydroxy 4 5 phosphoribosylamino pyrimidine  (cytosol)
   Genes: WP_045257278.1 or WP_045259122.1
2. Diaminohydroxyphosphoribosylaminopyrimidine deaminase (DHPPDA)
   H+ + H2O + 2 5 Diamino 6 hydroxy 4 5 phosphoribosylamino pyrimidine -> 5-Amino-6-(5'-phosphoribosylamino)uracil + Ammonium  (cytosol)
   Genes: WP_045259120.1

Valine, leucine and isoleucine degradation
1. 3-hydroxyacyl-CoA dehydratase (3-hydroxyisobutyryl-CoA) (mitochondria) (ECOAH12), EC 4.2.1.17
   H2O + 2-Methylprop-2-enoyl-CoA -> (S)-3-Hydroxyisobutyryl-CoA  (cytosol)

Fatty Acid Metabolism
1. Fatty acid synthase  n C140 (FAS140), EC 2.3.1.85
   Dodecanoate (n-C12:0) + 3 H+ + Malonyl-CoA + 2 NADPH -> CO2 + CoA + H2O + 2 NADP+ + Tetradecanoate (n-C14:0)  (cytosol)
   Genes: WP_045258435.1

Fatty acid synthesis
1. Fatty acid biosynthesis (n-C16:0) (FASC160ACP)
   3 H+ + Malonyl-[acyl-carrier protein] + Myristoyl-ACP (n-C14:0ACP) + 2 NADPH -> Acyl carrier protein + CO2 + H2O + 2 NADP+ + Palmitoyl-ACP (n-C16:0ACP)  (cytosol)

Fructose and mannose metabolism
1. D Fructose 1 phosphate D glyceraldehyde 3 phosphate lyase (FBA2), EC 4.1.2.13
   D-Fructose 1-phosphate <-> Dihydroxyacetone phosphate + D-Glyceraldehyde  (cytosol)
   Genes: WP_045257969.1
2. L-rhamnose transport via proton symport (RMNt)
   H+ [extracellular space] + L-Rhamnose [extracellular space] -> H+ [cytosol] + L-Rhamnose [cytosol]

Methane metabolism
1. Formate dehydrogenase (FDH), EC 1.2.1.2
   Formate + NAD+ -> CO2 + NADH  (cytosol)
   Genes: WP_045258737.1 and WP_045259251.1

Membrane bioenergetics
1. FMN reductase  NADPH dependent (FMNRy)
   FMN + H+ + NADPH -> NADP+ + Flavin mononucleotide reduced  (cytosol)
   Genes: WP_082062005.1

One carbon pool by folate
1. Glycine cleavage complex (GCCb), EC 2.1.2.10
   5,6,7,8-Tetrahydrofolate + S Aminomethyldihydrolipoylprotein -> 5,10-Methylenetetrahydrofolate + Ammonium + Dihydrolipolprotein  (cytosol)
   Genes: WP_045259041.1

Putative Transporters
1. D-glucarate transport via proton symport, reversible (GLCRt2r)
   D-Glucarate [extracellular space] + H+ [extracellular space] <-> D-Glucarate [cytosol] + H+ [cytosol]
   Genes: WP_045258575.1

Glucan Metabolism
1. Glucan hydrolysis by beta-1,4- and beta-1,3 glucosidase (GLS)
   3 H2O + Beta-1,3/1,4-glucan (Barley, n=4, Glc beta1->3,4 Glc) -> 4 D-Glucose  (cytosol)
   Genes: WP_045256555.1 or WP_045257621.1
2. Glucan hydrolysis by beta-1,4- and beta-1,3 glucosidase (GLS2)
   5 H2O + Beta-1,3/1,4-glucan (Barley, n=6, Glc beta1->3,4 Glc) -> 6 D-Glucose  (cytosol)
   Genes: WP_045256555.1 or WP_045257621.1

Glycogen Metabolism
1. Glycogen hydrolysis by samylases (GLYCOe)
   1124 H2O + Glycogen (n=1500 repeat units) (glc alpha 1,4/6 glc) -> 750 D-Glucose + 375 Maltose  (extracellular space)
   Genes: WP_082062222.1

Purine metabolism
1. Gnnuc (GNNUC), EC 3.2.2.8
   Guanosine + H2O -> Guanine + D-Ribose  (cytosol)
   Genes: WP_045257654.1
2. Nucleoside diphosphate kinase  ATPIDP (NDPK9), EC 2.7.4.6
   ATP + IDP -> ADP + ITP  (cytosol)
   Genes: WP_045258317.1

Glutathione metabolism
1. Glutathione peridoxase (GTHPi), EC 1.11.1.9
   2 Reduced glutathione + Hydrogen peroxide -> Oxidized glutathione + 2 H2O  (cytosol)
   Genes: WP_045258391.1

Channel-type facilitator
1. Potassium transport out via proton antiport (Kt3r)
   Potassium [cytosol] + H+ [extracellular space] -> H+ [cytosol] + Potassium [extracellular space]
   Genes: WP_045257452.1 or WP_045257453.1 or WP_045257456.1 or WP_082062117.1
2. Nitrite transport, extracellular (NARK)
   Nitrite [cytosol] -> Nitrite [extracellular space]
   Genes: WP_045256190.1

Respiratory chain
1. LDH D1 (LDH_D1)
   D-Lactate + Menaquinone 6 -> Pyruvate + Menaquinol 6  (cytosol)

Laminarine Metabolism
1. Laminaribiase (LMN2)
   H2O + Laminaribiose -> 2 D-Glucose  (cytosol)
   Genes: WP_045256555.1 or WP_045257621.1

Inositol phosphate metabolism
1. Myo Inositol 1 phosphate synthase (MI1PS), EC 5.5.1.4
   D-Glucose 6-phosphate -> 1D-myo-Inositol 1-phosphate  (cytosol)

1 2 Propanediol Catabolism
1. Methylmalonate-semialdehyde dehydrogenase (propanol) (MMSAD2), EC 1.2.1.87
   CoA + NAD+ + Propanal <-> H+ + NADH + Propanoyl-CoA  (cytosol)
   Genes: WP_045256564.1

Inositol Metabolism
1. Methylmalonate-semialdehyde dehydrogenase (malonic semialdehyde) (MMSAD3), EC 1.2.1.27
   CoA + Malonate semialdehyde + NAD+ -> Acetyl-CoA + CO2 + NADH  (cytosol)
   Genes: WP_045256535.1 or WP_045256564.1

Sugar Metabolism
1. MOTS
   Maltoheptaose -> Maltooligosyltrehalose  (cytosol)
   Genes: WP_045257692.1
2. MOTH
   H2O + Maltooligosyltrehalose -> Maltopentaose + Trehalose  (cytosol)
   Genes: WP_045257693.1

Energy Metabolism
1. NAD:FAD oxidoreductase (NADFADOR)
   FADH2 + 2 NAD+ + Ferredoxin (reduced form 4:2) <-> FAD + 2 NADH + Ferredoxin (oxidized form 4:2)  (cytosol)
   Genes: WP_045256572.1 and WP_045256573.1

Nicotinate and nicotinamide metabolism
1. NAPRTase (NAPRT), EC 2.4.2.11
   H+ + Nicotinate + 5-Phospho-alpha-D-ribose 1-diphosphate -> Nicotinate D-ribonucleotide + Diphosphate  (cytosol)
   Genes: WP_045256148.1

Other
1. Ammomnium proton dissociation (NH3c)
   H+ + Ammonia <-> Ammonium  (cytosol)
   Genes: none (spontaneous)

Biomass and maintenance functions
1. Nucleoside-triphosphatase (ATP) (NTP1), EC 3.6.4.9
   ATP + H2O -> ADP + H+ + Phosphate  (cytosol)
   Genes: WP_045257183.1 or WP_045257588.1 or WP_045258940.1
2. ATP maintenance requirement (ATPM), EC 3.6.1.15, 3.6.1.3, 3.6.1.5
   ATP + H2O -> ADP + H+ + Phosphate  (cytosol)
   Genes: none (spontaneous)

Photorespiration/Glyoxylate Degredation
1. Oxalate decarboxylase (OXADC), EC 4.1.1.2
   H+ + Oxalate -> CO2 + Formate  (cytosol)

Gluconeogenesis
1. Pyruvate dehydrogenase (lipoamide) (PDHa), EC 1.2.4.1
   H+ + Pyruvate + Lipoamide -> CO2 + S-Acetyldihydrolipoamide  (cytosol)
   Genes: WP_045258217.1 or (WP_045258613.1 and WP_045259232.1)
2. Pyruvate dehydrogenase (dihydrolipoamide) reversible (PDHbr), EC 2.3.1.12
   CoA + S-Acetyldihydrolipoamide <-> Acetyl-CoA + Dihydrolipoamide  (cytosol)
   Genes: WP_045257265.1

Phenylalanine metabolism
1. Phenylacetyl-CoA oxygenase/reductase (PHACOAOR)
   H2 + O2 + Phenylacetyl-CoA -> 1,2-Dihydroxy-1,2-dihydrophenylacetyl-CoA  (cytosol)
   Genes: WP_045258046.1 and WP_045258047.1 and WP_045258048.1 and WP_045258049.1 and WP_082062169.1

NAD Metabolism
1. Purine nucleoside phosphorylase (PNP), EC 2.4.2.1
   Phosphate + N Ribosylnicotinamide C11H15N2O5 <-> H+ + Nicotinamide + Alpha-D-Ribose 1-phosphate  (cytosol)
   Genes: WP_045256835.1

Respiration
1. Polyphosphate kinase (PPK2r)
   ATP + Diphosphate -> ADP + Inorganic triphosphate  (cytosol)
   Genes: WP_045255816.1 or WP_045256246.1
2. Polyphosphate kinase (PPKr)
   ATP + Phosphate -> ADP + Diphosphate  (cytosol)
   Genes: WP_045256246.1

CoA Biosynthesis
1. 4'-Phosphopantothenate:L-cysteine ligase (PPNCL3), EC 6.3.2.5
   D-4'-Phosphopantothenate + ATP + L-Cysteine -> N-((R)-4-Phosphopantothenoyl)-L-cysteine + AMP + H+ + Diphosphate  (cytosol)
   Genes: WP_045257133.1

Vitamin B6 metabolism
1. Pyridoxine oxidase (PYDXNO), EC 1.4.3.5
   O2 + Pyridoxine -> Hydrogen peroxide + Pyridoxal  (cytosol)
   Genes: WP_045258418.1

Pyridoxine Metabolism
1. Pyridoxal oxidase (PYDXO), EC 1.4.3.5
   2 Hydrogen peroxide + Pyridoxamine -> 2 H2O + Ammonium + 0.5 O2 + Pyridoxal  (cytosol)
   Genes: WP_045258418.1

Raffinose Metabolism
1. Raffinose hydrolyzing enzyme (RAFH), EC 3.2.1.26
   H2O + Raffinose -> D-Fructose + Melibiose  (cytosol)
   Genes: WP_082062045.1

Alternate Carbon source
1. Raffinose hydrolase (RAFHpp), EC 3.2.1.26
   H2O + Raffinose -> D-Fructose + Melibiose  (periplasm)

Nucleotides
1. Sulfate adenylyltransferase (SADT), EC 2.7.7.4
   ATP + H+ + Sulfate -> Adenosine 5'-phosphosulfate + Diphosphate  (cytosol)
   Genes: WP_045257194.1 and WP_045257195.1

Cofactor Metabolism
1. SHCHCS
   Isochorismate + Succinic semialdehyde -> 2-Succinyl-6-hydroxy-2,4-cyclohexadiene-1-carboxylate + Pyruvate  (cytosol)
   Genes: WP_045256247.1
2. SHCHF2
   Fe2+ + Sirohydrochlorin 2 -> 2 H+ + Siroheme  (cytosol)
   Genes: WP_082062087.1

Alanine, aspartate and glutamate metabolism
1. Serine-pyruvate aminotransferase (SPTc), EC 2.6.1.51
   Pyruvate + L-Serine <-> L-Alanine + Hydroxypyruvate  (cytosol)
   Genes: WP_045257414.1

Oxidoreduction of electron transfer metabolites
1. Succinyl-coA reductase (NADPH) (SSCOARy), EC 1.2.1.76
   H+ + NADPH + Succinyl-CoA <-> CoA + NADP+ + Succinic semialdehyde  (cytosol)
   Genes: WP_045256177.1

Cofactor and Prosthetic Group Metabolism
1. Hydrogen peroxide reductase (thioredoxin) (THIORDXi), EC 1.11.1.16
   Hydrogen peroxide + Reduced thioredoxin -> 2 H2O + Oxidized thioredoxin  (cytosol)
   Genes: WP_045258391.1 or (WP_045257389.1 and WP_045259291.1) or (WP_045258655.1 and WP_045259291.1)

Tryptophan metabolism
1. Tryptophan transaminase (TRPTA), EC 2.6.1.27
   2-Oxoglutarate + L-Tryptophan <-> L-Glutamate + Indolepyruvate  (cytosol)
   Genes: WP_045257082.1 or WP_045258432.1

Nucleotides and nucleic acids
1. Uricase (URIC), EC 1.7.3.3
   2 H2O + O2 + Urate -> Allantoin + CO2 + Hydrogen peroxide  (cytosol)